Organism: Medicago truncatula
Source: PlantRegMap (part 2 of 4)
Method: promoter scan with the factor's binding motif, no further support

Genes with the motif in their promoter, continued:
Medtr3g094860, Medtr4g128490, Medtr1191s0010, Medtr3g060290, Medtr8g106660, Medtr6g046583, Medtr5g089520, Medtr3g009940, Medtr4g094682, Medtr5g097410, Medtr5g058595, Medtr6g471530, Medtr0149s0090, Medtr2g048390, Medtr7g111740, Medtr3g066170, Medtr2g098160, Medtr4g131830, Medtr5g070350, Medtr6g027990, Medtr2g075010, Medtr1g069000, Medtr2g437870, Medtr5g098977, Medtr3g098380,
Medtr5g061740, Medtr4g085810, Medtr5g013550, Medtr3g061130, Medtr7g407060, Medtr3g433935, Medtr4g024770, Medtr7g104680, Medtr8g089435, Medtr1g035200, Medtr1g112930, Medtr6g044410, Medtr7g018240, Medtr7g091610, Medtr7g111210, Medtr5g056390, Medtr2g009070, Medtr5g026645, Medtr2g090615, Medtr1g050750, Medtr7g084970, Medtr3g096900, Medtr4g132260, Medtr1g094180, Medtr0346s0040,
Medtr7g081715, Medtr8g046180, Medtr4g415290, Medtr1g111050, Medtr7g077330, Medtr1g011357, Medtr6g004740, Medtr1g088660, Medtr3g029640, Medtr8g471130, Medtr6g090030, Medtr7g074135, Medtr8g045640, Medtr2g045290, Medtr2g089010, Medtr7g033720, Medtr3g031280, Medtr1g032750, Medtr8g041740, Medtr8g069905, Medtr8g046290, Medtr8g017380, Medtr2g061030, Medtr7g012680, Medtr6g044390,
Medtr3g100220, Medtr5g034420, Medtr8g062660, Medtr2g093157, Medtr3g095210, Medtr2g069400, Medtr3g452750, Medtr6g087540, Medtr5g075110, Medtr2g450790, Medtr3g028195, Medtr4g082355, Medtr3g111440, Medtr1g067410, Medtr1g022255, Medtr5g054010, Medtr5g013800, Medtr7g026090, Medtr8g012290, Medtr5g066450, Medtr1g078040, Medtr0229s0020, Medtr5g070620, Medtr5g039470, Medtr1g044130,
Medtr4g056470, Medtr7g057540, Medtr7g105220, Medtr4g130300, Medtr2g039410, Medtr8g077010, Medtr7g039680, Medtr4g119880, Medtr1g016340, Medtr4g134240, Medtr0154s0040, Medtr2g039620, Medtr6g033310, Medtr3g069290, Medtr4g055990, Medtr1g059820, Medtr4g089030, Medtr8g102860, Medtr3g031040, Medtr0623s0010, Medtr7g033400, Medtr8g464450, Medtr1g077860, Medtr1g111480, Medtr8g107470,
Medtr7g104570, Medtr1g067400, Medtr2g032740, Medtr0011s0330, Medtr5g068050, Medtr1g050915, Medtr4g123700, Medtr7g114060, Medtr0283s0040, Medtr4g103250, Medtr8g058780, Medtr1g015450, Medtr1g020050, Medtr3g072710, Medtr8g021230, Medtr5g009360, Medtr2g064630, Medtr5g078700, Medtr7g056073, Medtr4g123470, Medtr4g078565, Medtr0237s0010, Medtr1g054655, Medtr6g088740, Medtr6g051690,
Medtr0254s0030, Medtr1g024820, Medtr4g010320, Medtr5g025280, Medtr2g081580, Medtr2g012570, Medtr6g009070, Medtr4g128220, Medtr8g087130, Medtr6g053090, Medtr2g022780, Medtr8g059560, Medtr2g020440, Medtr5g088430, Medtr1194s0010, Medtr6g084270, Medtr8g064450, Medtr1g109700, Medtr2g083490, Medtr6g079470, Medtr4g025010, Medtr2g010900, Medtr0197s0030, Medtr8g006605, Medtr1g021835,
Medtr1g079120, Medtr8g020480, Medtr1g009720, Medtr1g100747, Medtr3g058220, Medtr5g058300, Medtr4g012950, Medtr4g115230, Medtr5g056510, Medtr8g074810, Medtr6g033745, Medtr0721s0020, Medtr8g015430, Medtr3g036200, Medtr0038s0060, Medtr7g060270, Medtr8g079810, Medtr6g047890, Medtr4g117140, Medtr8g005205, Medtr6g053050, Medtr2g012850, Medtr2g074990, Medtr2g019810, Medtr3g110375,
Medtr1g051360, Medtr5g041300, Medtr3g096357, Medtr3g028550, Medtr3g082210, Medtr5g074610, Medtr8g090005, Medtr1g099810, Medtr1g114270, Medtr4g103630, Medtr6g048650, Medtr3g088610, Medtr5g077100, Medtr4g005410, Medtr1g101030, Medtr4g108260, Medtr5g082250, Medtr0095s0020, Medtr6g004160, Medtr3g033965, Medtr5g009710, Medtr3g078010, Medtr2g035810, Medtr8g033270, Medtr1g096140,
Medtr5g090610, Medtr1g022315, Medtr4g012050, Medtr1g030230, Medtr8g463740, Medtr8g071820, Medtr2g023930, Medtr5g007470, Medtr5g095710, Medtr5g098710, Medtr4g106510, Medtr1g038810, Medtr8g071180, Medtr2g437470, Medtr1g030890, Medtr5g060320, Medtr5g005110, Medtr3g102220, Medtr4g013070, Medtr1g072490, Medtr0419s0040, Medtr8g014050, Medtr2g435540, Medtr7g039240, Medtr3g116030,
Medtr2g445200, Medtr2g018260, Medtr3g056240, Medtr3g116590, Medtr4g118830, Medtr3g086130, Medtr8g092370, Medtr6g015345, Medtr8g078850, Medtr4g053380, Medtr6g035265, Medtr8g088990, Medtr5g099240, Medtr8g081040, Medtr3g065560, Medtr6g088405, Medtr6g086260, Medtr3g088810, Medtr8g011565, Medtr5g034440, Medtr7g012370, Medtr7g111080, Medtr2g054940, Medtr8g079570, Medtr1g079870,
Medtr2g090745, Medtr2g461400, Medtr3g106620, Medtr6g015795, Medtr3g011760, Medtr7g086790, Medtr3g118100, Medtr1g073490, Medtr5g087730, Medtr3g070550, Medtr4g127240, Medtr1g058390, Medtr7g094490, Medtr2g103490, Medtr4g013390, Medtr1g047800, Medtr3g056500, Medtr7g117715, Medtr1g050488, Medtr1g059580, Medtr4g065003, Medtr7g087980, Medtr7g109640, Medtr5g078860, Medtr8g018780,
Medtr6g082510, Medtr4g094050, Medtr1g079590, Medtr2g020060, Medtr1g070380, Medtr2g067370, Medtr0506s0040, Medtr4g101950, Medtr5g097090, Medtr1g026420, Medtr4g118630, Medtr4g074970, Medtr4g130900, Medtr4g046870, Medtr2g078850, Medtr2g090375, Medtr3g092680, Medtr3g065330, Medtr8g446580, Medtr1g050432, Medtr2g081080, Medtr1g079440, Medtr8g073580, Medtr0318s0010, Medtr8g094665,
Medtr7g100328, Medtr8g091370, Medtr4g123583, Medtr2g084635, Medtr2g079740, Medtr8g023680, Medtr3g028560, Medtr2g021248, Medtr8g032480, Medtr1g038300, Medtr4g065940, Medtr3g099780, Medtr1g102430, Medtr1g008060, Medtr6g008530, Medtr5g029940, Medtr2g010610, Medtr1g090837, Medtr3g092330, Medtr4g129370, Medtr6g005640, Medtr2g084855, Medtr7g017380, Medtr1g084980, Medtr4g087955,
Medtr2g019190, Medtr4g094718, Medtr4g094690, Medtr6g086630, Medtr8g087940, Medtr7g029210, Medtr6g015460, Medtr5g089650, Medtr0025s0110, Medtr2g010210, Medtr4g018930, Medtr8g010340, Medtr5g075540, Medtr3g464650, Medtr2g073370, Medtr1g080910, Medtr8g028710, Medtr4g113190, Medtr1g109710, Medtr4g014250, Medtr8g069440, Medtr8g076110, Medtr3g464740, Medtr0012s0240, Medtr5g048080,
Medtr2g076400, Medtr7g082700, Medtr5g092060, Medtr3g088875, Medtr5g070360, Medtr4g113100, Medtr3g462630, Medtr0233s0060, Medtr6g049040, Medtr8g027545, Medtr4g088150, Medtr1g070115, Medtr1g090130, Medtr7g032890, Medtr3g106680, Medtr5g032820, Medtr5g089140, Medtr4g106590, Medtr4g107580, Medtr3g036210, Medtr6g478090, Medtr5g026550, Medtr5g026910, Medtr1g031930, Medtr8g097380,
Medtr5g016110, Medtr4g111840, Medtr7g076230, Medtr8g039560, Medtr6g052740, Medtr3g116110, Medtr6g082940, Medtr0071s0010, Medtr3g063520, Medtr2g435800, Medtr7g068860, Medtr4g037660, Medtr3g022785, Medtr5g023020, Medtr5g007635, Medtr4g008420, Medtr4g061823, Medtr7g106200, Medtr1g080760, Medtr1g014040, Medtr2g098330, Medtr1g022145, Medtr7g098370, Medtr8g088310, Medtr1g115550,
Medtr5g066183, Medtr4g007570, Medtr4g132450, Medtr5g067170, Medtr5g009190, Medtr3g109400, Medtr2g081155, Medtr6g007777, Medtr5g075690, Medtr3g107995, Medtr8g104080, Medtr8g071280, Medtr7g073690, Medtr8g056760, Medtr5g064500, Medtr1g102550, Medtr1g007070, Medtr4g078290, Medtr1g091040, Medtr2g105330, Medtr5g013470, Medtr5g067700, Medtr6g073000, Medtr4g071430, Medtr0121s0030,
Medtr4g005220, Medtr2g043900, Medtr0230s0050, Medtr3g064910, Medtr2g101980, Medtr6g025550, Medtr4g127420, Medtr3g093020, Medtr0009s0330, Medtr8g076320, Medtr7g090570, Medtr5g071550, Medtr8g026830, Medtr4g014040, Medtr4g077580, Medtr3g084690, Medtr2g014270, Medtr2g087820, Medtr7g088620, Medtr2g058990, Medtr2g081560, Medtr4g093835, Medtr4g008430, Medtr0444s0020, Medtr3g083830,
Medtr8g103520, Medtr6g053780, Medtr8g015960, Medtr8g432460, Medtr7g061010, Medtr4g095020, Medtr4g088660, Medtr7g064080, Medtr3g082180, Medtr2g088720, Medtr4g088980, Medtr1g051840, Medtr5g089220, Medtr4g028130, Medtr2g070430, Medtr8g023990, Medtr7g090650, Medtr1g115180, Medtr4g112500, Medtr2g036020, Medtr8g015590, Medtr2g095340, Medtr3g058920, Medtr3g028600, Medtr4g028090,
Medtr7g084910, Medtr1g098460, Medtr4g130970, Medtr8g095320, Medtr8g104410, Medtr1g079370, Medtr7g029455, Medtr1g028250, Medtr5g039830, Medtr0287s0050, Medtr1g029230, Medtr5g049760, Medtr5g075260, Medtr1g052865, Medtr3g117910, Medtr1g116565, Medtr4g086260, Medtr8g101520, Medtr0040s0040, Medtr2g008840, Medtr8g077950, Medtr8g093540, Medtr8g078470, Medtr5g037400, Medtr8g079710,
Medtr2g079360, Medtr2g026395, Medtr2g049200, Medtr2g094400, Medtr7g011740, Medtr1g096000, Medtr7g076620, Medtr4g007740, Medtr1g492710, Medtr8g056020, Medtr1g011540, Medtr3g060900, Medtr1g047130, Medtr1g069405, Medtr7g406910, Medtr1g109380, Medtr2g065470, Medtr4g415070, Medtr8g066165, Medtr3g073160, Medtr4g070930, Medtr2g089005, Medtr3g463520, Medtr8g087000, Medtr2g060220,
Medtr6g013250, Medtr2g072400, Medtr7g064950, Medtr1g050318, Medtr0583s0010, Medtr3g067300, Medtr5g006380, Medtr4g007590, Medtr8g080800, Medtr4g129880, Medtr8g070055, Medtr5g083050, Medtr6g011080, Medtr0818s0010, Medtr7g015990, Medtr6g009440, Medtr5g045000, Medtr3g118210, Medtr2g081960, Medtr8g045300, Medtr4g102260, Medtr5g069055, Medtr7g007630, Medtr6g027620, Medtr6g033810,
Medtr6g071120, Medtr8g105190, Medtr5g090420, Medtr3g113260, Medtr4g102570, Medtr7g056533, Medtr7g104170, Medtr8g075010, Medtr7g116380, Medtr2g074820, Medtr2g041140, Medtr5g010130, Medtr2g100440, Medtr8g039720, Medtr7g089790, Medtr7g100860, Medtr8g468940, Medtr2g099410, Medtr2g005940, Medtr8g088450, Medtr8g007520, Medtr7g056613, Medtr8g073810, Medtr5g023830, Medtr3g011610,
Medtr4g060580, Medtr7g026340, Medtr2g038645, Medtr1g088140, Medtr3g062640, Medtr1539s0010, Medtr4g059510, Medtr7g107690, Medtr2g096140, Medtr7g068330, Medtr4g046920, Medtr7g058510, Medtr3g032420, Medtr8g072210, Medtr4g088650, Medtr5g413325, Medtr4g087350, Medtr5g091020, Medtr4g120400, Medtr7g107710, Medtr2g091175, Medtr1g050312, Medtr5g077370, Medtr8g102467, Medtr2g038500,
Medtr1g068995, Medtr2g071790, Medtr1g034440, Medtr6g038550, Medtr2g438030, Medtr8g024170, Medtr5g096593, Medtr3g107720, Medtr2g075400, Medtr7g100380, Medtr7g108700, Medtr3g100940, Medtr1g042330, Medtr3g106115, Medtr5g073820, Medtr1g021295, Medtr2g034120, Medtr7g016460, Medtr2g058840, Medtr4g131290, Medtr8g042910, Medtr2g083595, Medtr8g058537, Medtr1g083995, Medtr5g076620,
Medtr5g008390, Medtr8g089980, Medtr4g094090, Medtr1g088160, Medtr4g063060, Medtr8g467450, Medtr5g060780, Medtr7g069410, Medtr5g099220, Medtr4g122690, Medtr0019s0120, Medtr5g073930, Medtr6g025540, Medtr3g089880, Medtr3g099120, Medtr8g102400, Medtr1g022025, Medtr6g048370, Medtr2g021660, Medtr2g102090, Medtr6g039280, Medtr1g013430, Medtr2g030180, Medtr8g076390, Medtr2g436790,
Medtr6g006790, Medtr4g128200, Medtr1g075800, Medtr3g033915, Medtr0118s0080, Medtr4g063150, Medtr5g081030, Medtr5g464630, Medtr3g095640, Medtr1g492830, Medtr7g067460, Medtr3g007260, Medtr4g073510, Medtr8g105900, Medtr4g035725, Medtr5g020720, Medtr0062s0130, Medtr3g012070, Medtr1g014220, Medtr8g446910, Medtr5g085070, Medtr7g089470, Medtr1g100683, Medtr2g014170, Medtr8g098805,
Medtr5g009140, Medtr5g006930, Medtr2g103170, Medtr3g435880, Medtr1g094680, Medtr5g082370, Medtr6g043440, Medtr5g075580, Medtr4g010160, Medtr4g059000, Medtr6g008800, Medtr2g007890, Medtr1g054335, Medtr4g082920, Medtr3g073740, Medtr8g052550, Medtr3g020230, Medtr2g029740, Medtr2g041170, Medtr8g079940, Medtr3g040210, Medtr2g049710, Medtr3g101490, Medtr1g074190, Medtr5g006180,
Medtr7g076050, Medtr4g072730, Medtr8g106700, Medtr8g442460, Medtr5g012910, Medtr6g066190, Medtr1g094845, Medtr4g070780, Medtr6g045373, Medtr4g088245, Medtr8g012835, Medtr1g067320, Medtr2g091190, Medtr7g450820, Medtr8g009300, Medtr1g032350, Medtr4g076080, Medtr8g032050, Medtr0128s0060, Medtr4g112890, Medtr1g098650, Medtr4g075380, Medtr8g104230, Medtr1g077730, Medtr7g450860,
Medtr7g080390, Medtr4g086640, Medtr4g106750, Medtr4g124640, Medtr4g099160, Medtr8g019400, Medtr1g106700, Medtr2g084540, Medtr8g059225, Medtr3g438070, Medtr2g099620, Medtr8g074640, Medtr5g035210, Medtr2g090950, Medtr8g106960, Medtr4g019670, Medtr5g092620, Medtr3g498755, Medtr8g086490, Medtr0105s0070, Medtr1g018930, Medtr3g083080, Medtr3g051060, Medtr8g466190, Medtr5g013900,
Medtr5g020900, Medtr8g009590, Medtr5g026480, Medtr7g114030, Medtr1g046870, Medtr3g093260, Medtr4g102330, Medtr6g017205, Medtr5g041420, Medtr8g080230, Medtr8g469430, Medtr0565s0010, Medtr8g089715, Medtr4g131970, Medtr6g038230, Medtr6g012280, Medtr2g100060, Medtr8g467460, Medtr3g074200, Medtr7g116280, Medtr8g105010, Medtr4g100860, Medtr2g039870, Medtr5g005840, Medtr2g075840,
Medtr8g077700, Medtr8g090100, Medtr7g005510, Medtr2g437700, Medtr1g087760, Medtr1g030600, Medtr1g070430, Medtr6g045613, Medtr5g016410, Medtr2g033020, Medtr3g116760, Medtr1g100787, Medtr7g050830, Medtr2g100020, Medtr4g113160, Medtr4g023630, Medtr1g019125, Medtr8g077517, Medtr7g114860, Medtr7g026220, Medtr0230s0030, Medtr0042s0170, Medtr4g009693, Medtr8g012155, Medtr4g130700,
Medtr4g053902, Medtr4g117220, Medtr8g039790, Medtr2g050060, Medtr3g491840, Medtr0874s0010, Medtr3g107050, Medtr1g044795, Medtr8g098280, Medtr4g078510, Medtr8g085575, Medtr2g083130, Medtr1g044200, Medtr1g049070, Medtr4g113860, Medtr8g075770, Medtr8g086320, Medtr2g031960, Medtr3g069260, Medtr3g103990, Medtr6g048900, Medtr1g072250, Medtr6g084380, Medtr7g109230, Medtr6g022610,
Medtr4g037005, Medtr7g078190, Medtr4g094825, Medtr6g016310, Medtr6g091720, Medtr5g035060, Medtr7g085970, Medtr4g133415, Medtr4g098460, Medtr4g094905, Medtr8g090330, Medtr7g050450, Medtr1g030262, Medtr3g437860, Medtr3g075440, Medtr5g066290, Medtr6g029330, Medtr7g114750, Medtr6g079380, Medtr5g021840, Medtr1g023310, Medtr6g084710, Medtr7g075790, Medtr8g085480, Medtr5g032150,
Medtr0012s0070, Medtr3g077300, Medtr5g005170, Medtr4g075540, Medtr6g005330, Medtr4g059720, Medtr4g417290, Medtr2g020990, Medtr4g111870, Medtr3g094000, Medtr8g107110, Medtr6g037530, Medtr2g064450, Medtr4g128260, Medtr2g065720, Medtr4g123930, Medtr8g105260, Medtr5g074700, Medtr1g052840, Medtr4g107200, Medtr8g085320, Medtr0412s0010, Medtr5g073770, Medtr8g465650, Medtr1g039780,
Medtr4g068360, Medtr5g025940, Medtr8g060470, Medtr5g065930, Medtr3g091860, Medtr4g087935, Medtr1g047330, Medtr4g099140, Medtr3g007270, Medtr1g067570, Medtr6g087980, Medtr1g043080, Medtr2g089925, Medtr5g017260, Medtr2g012830, Medtr4g052600, Medtr1g062930, Medtr5g008020, Medtr1g492940, Medtr1g076760, Medtr8g006270, Medtr5g018540, Medtr2g093200, Medtr3g053550, Medtr4g113210,
Medtr4g049910, Medtr5g038260, Medtr4g108800, Medtr7g111780, Medtr6g075950, Medtr5g010430, Medtr5g022850, Medtr6g090080, Medtr7g076250, Medtr1g013670, Medtr3g063210, Medtr4g122530, Medtr1g073540, Medtr1g024085, Medtr6g086840, Medtr8g091340, Medtr8g099185, Medtr4g071070, Medtr2g096130, Medtr7g056133, Medtr8g066720, Medtr2g034040, Medtr1g013100, Medtr8g011470, Medtr8g079495,
Medtr8g064100, Medtr7g064980, Medtr8g068110, Medtr1g071330, Medtr1g030820, Medtr4g096700, Medtr5g049830, Medtr7g037380, Medtr2g061380, Medtr2g060820, Medtr7g071210, Medtr7g103150, Medtr2g014220, Medtr7g077420, Medtr4g066270, Medtr8g042710, Medtr4g478280, Medtr5g039450, Medtr5g015170, Medtr1g058190, Medtr3g084030, Medtr3g027940, Medtr7g079830, Medtr3g118230, Medtr4g100530,
Medtr7g012870, Medtr4g129190, Medtr2g038310, Medtr0153s0020, Medtr4g071250, Medtr6g045193, Medtr1g062760, Medtr1g073760, Medtr7g088750, Medtr8g102140, Medtr6g014170, Medtr8g104770, Medtr5g070160, Medtr7g065970, Medtr4g081900, Medtr4g084230, Medtr8g470010, Medtr4g128190, Medtr2g089490, Medtr5g093130, Medtr1g080690, Medtr2g025040, Medtr3g061595, Medtr4g049500, Medtr1g100305,
Medtr4g094745, Medtr4g066280, Medtr8g091330, Medtr3g058970, Medtr2g060030, Medtr3g012470, Medtr8g015770, Medtr1g077470, Medtr0184s0040, Medtr1g017800, Medtr2g081110, Medtr0311s0030, Medtr3g450710, Medtr1g099110, Medtr8g042660, Medtr3g063070, Medtr5g045510, Medtr5g021550, Medtr6g045493, Medtr8g077860, Medtr8g099600, Medtr1g098590, Medtr7g102920, Medtr2g031400, Medtr4g120770,
Medtr8g063470, Medtr6g462060, Medtr4g060720, Medtr8g006525, Medtr7g028600, Medtr4g035705, Medtr7g100190, Medtr1g044120, Medtr7g087090, Medtr7g021970, Medtr2g027800, Medtr5g095660, Medtr2g039940, Medtr3g077610, Medtr4g098710, Medtr5g015260, Medtr2g101640, Medtr8g080850, Medtr5g099280, Medtr5g060630, Medtr5g085280, Medtr2g036240, Medtr5g071810, Medtr3g065890, Medtr4g105480,
Medtr8g083460, Medtr5g099130, Medtr3g027870, Medtr1g097935, Medtr8g447220, Medtr4g050090, Medtr5g066700, Medtr4g107330, Medtr2g438200, Medtr8g074830, Medtr8g102330, Medtr2g066010, Medtr5g075570, Medtr5g065050, Medtr8g009680, Medtr6g044690, Medtr8g086160, Medtr4g085660, Medtr3g053400, Medtr8g018340, Medtr1g031330, Medtr6g022590, Medtr4g078885, Medtr2g075640, Medtr5g081720,
Medtr6g014720, Medtr8g007020, Medtr3g019320, Medtr2g027670, Medtr6g087590, Medtr0091s0050, Medtr4g070860, Medtr8g028410, Medtr8g466670, Medtr1g055415, Medtr5g011430, Medtr1g056710, Medtr1g036680, Medtr1g090460, Medtr5g025050, Medtr7g056017, Medtr4g026755, Medtr2g029460, Medtr4g049410, Medtr1g046130, Medtr5g095580, Medtr0019s0070, Medtr1g006695, Medtr1g021638, Medtr5g040220,
Medtr8g463610, Medtr5g031250, Medtr3g048607, Medtr8g078100, Medtr4g077620, Medtr8g009200, Medtr5g061890, Medtr0557s0010, Medtr3g072650, Medtr2g079030, Medtr5g071865, Medtr8g015730, Medtr7g058440, Medtr1g100900, Medtr1g043240, Medtr4g110010, Medtr5g078235, Medtr4g094750, Medtr4g035735, Medtr4g063440, Medtr5g040710, Medtr4g100700, Medtr4g009900, Medtr1g007325, Medtr8g086550,
Medtr4g028930, Medtr5g027010, Medtr1g024850, Medtr2g039920, Medtr4g131160, Medtr2g058600, Medtr3g061490, Medtr3g060830, Medtr3g050760, Medtr1g011360, Medtr4g079180, Medtr1g070385, Medtr6g015945, Medtr3g118120, Medtr5g096760, Medtr4g066080, Medtr4g012800, Medtr0186s0100, Medtr2g017885, Medtr7g099680, Medtr4g117040, Medtr4g124070, Medtr8g007585, Medtr4g076590, Medtr5g077160,
Medtr7g084710, Medtr1g032120, Medtr3g074350, Medtr1g016540, Medtr5g021220, Medtr0008s0210, Medtr3g083600, Medtr1g046830, Medtr3g067910, Medtr0652s0010, Medtr7g068460, Medtr4g132367, Medtr6g008970, Medtr4g086830, Medtr3g462610, Medtr2g022010, Medtr6g086350, Medtr3g117230, Medtr8g102190, Medtr4g066590, Medtr3g093440, Medtr8g058930, Medtr1g069560, Medtr1g046810, Medtr8g465380,
Medtr2g028440, Medtr4g112620, Medtr6g057520, Medtr8g075510, Medtr7g407070, Medtr4g078810, Medtr5g043270, Medtr1g032020, Medtr3g437110, Medtr7g039400, Medtr1g095250, Medtr3g063310, Medtr1g069325, Medtr7g078650, Medtr7g024810, Medtr0173s0020, Medtr3g037220, Medtr2g034970, Medtr5g023150, Medtr1g055255, Medtr4g109910, Medtr5g045190, Medtr1g083860, Medtr6g477880, Medtr8g012965,
Medtr8g058070, Medtr8g066600, Medtr2g105590, Medtr5g039960, Medtr3g092090, Medtr5g061810, Medtr4g133968, Medtr2g461790, Medtr4g130310, Medtr3g103310, Medtr1g025600, Medtr4g108720, Medtr7g026500, Medtr3g020620, Medtr2g006910, Medtr3g086980, Medtr6g088365, Medtr2g087760, Medtr5g072735, Medtr8g090205, Medtr5g015090, Medtr2g035755, Medtr7g092500, Medtr1g112960, Medtr7g055650,
Medtr3g045210, Medtr7g097120, Medtr5g014290, Medtr5g019590, Medtr1g054300, Medtr1g042850, Medtr5g075460, Medtr4g024010, Medtr7g032910, Medtr8g465620, Medtr4g032220, Medtr2g068880, Medtr1g031590, Medtr1g053955, Medtr4g063975, Medtr4g063557, Medtr1g105960, Medtr4g116080, Medtr0100s0140, Medtr7g114790, Medtr4g117990, Medtr8g027970, Medtr4g050130, Medtr4g021125, Medtr5g067200,
Medtr0321s0010, Medtr7g092090, Medtr8g467050, Medtr5g066240, Medtr4g131850, Medtr1g047710, Medtr5g016080, Medtr3g467420, Medtr2g075900, Medtr4g081350, Medtr5g073340, Medtr6g068930, Medtr6g014240, Medtr4g134880, Medtr2g436510, Medtr6g023390, Medtr8g037285, Medtr8g028795, Medtr0016s0040, Medtr8g461950, Medtr5g022510, Medtr3g114675, Medtr3g091620, Medtr1g075440, Medtr1g046200,
Medtr1g097470, Medtr8g040420, Medtr2g451440, Medtr7g019140, Medtr7g098730, Medtr1g069065, Medtr3g491900, Medtr5g008850, Medtr7g088200, Medtr7g076280, Medtr4g120220, Medtr8g076830, Medtr1g052330, Medtr7g058930, Medtr3g051430, Medtr1g014240, Medtr1g109620, Medtr8g464440, Medtr5g025960, Medtr4g093250, Medtr5g020710, Medtr3g030240, Medtr7g089010, Medtr3g082160, Medtr2g007210,
Medtr8g469820, Medtr2g082830, Medtr4g005390, Medtr3g058790, Medtr7g081070, Medtr7g070937, Medtr4g081460, Medtr4g094222, Medtr8g075450, Medtr5g004770, Medtr1g053035, Medtr4g070200, Medtr7g112490, Medtr2g023910, Medtr1g089877, Medtr3g082150, Medtr4g056420, Medtr2g097030, Medtr8g014560, Medtr4g035170, Medtr8g078350, Medtr7g091480, Medtr2g097240, Medtr7g016970, Medtr4g011860,
Medtr2g016590, Medtr0199s0030, Medtr1g100150, Medtr4g461060, Medtr2g060710, Medtr5g007640, Medtr4g020010, Medtr8g074100, Medtr6g073003, Medtr1g114570, Medtr1g046380, Medtr3g026940, Medtr2g105640, Medtr4g086450, Medtr6g060050, Medtr7g039520, Medtr3g010180, Medtr1g060410, Medtr7g010180, Medtr3g461540, Medtr8g057130, Medtr4g089115, Medtr7g078470, Medtr4g074320, Medtr4g104020,
Medtr3g024510, Medtr4g134550, Medtr3g086080, Medtr4g116420, Medtr3g117350, Medtr7g093015, Medtr3g082890, Medtr4g065445, Medtr3g050390, Medtr5g055410, Medtr6g038080, Medtr7g034340, Medtr0072s0060, Medtr4g040350, Medtr4g036030, Medtr6g074780, Medtr3g088460, Medtr7g022730, Medtr4g049300, Medtr2g037770, Medtr3g113782, Medtr7g094100, Medtr3g068180, Medtr0271s0010, Medtr4g048320,
Medtr5g044090, Medtr6g071410, Medtr4g099450, Medtr7g113160, Medtr3g082510, Medtr4g127900, Medtr4g093270, Medtr5g073660, Medtr7g090220, Medtr5g023865, Medtr6g079270, Medtr8g086390, Medtr5g026350, Medtr1g052530, Medtr7g108808, Medtr8g007350, Medtr3g057070, Medtr8g052513, Medtr2g036905, Medtr7g115700, Medtr1g102020, Medtr8g058400, Medtr8g074903, Medtr2g064495, Medtr4g053550,
Medtr1g063950, Medtr4g115630, Medtr2g067000, Medtr8g461450, Medtr7g070500, Medtr1g071800, Medtr7g056373, Medtr3g086010, Medtr8g101870, Medtr7g038870, Medtr8g040640, Medtr3g465680, Medtr7g100730, Medtr8g087730, Medtr2g068920, Medtr3g072520, Medtr3g117990, Medtr5g053280, Medtr4g094512, Medtr6g016420, Medtr6g078875, Medtr2g449800, Medtr2g090495, Medtr1g073990, Medtr5g460740,
Medtr2g030315, Medtr2g059190, Medtr2g097965, Medtr2g043850, Medtr4g055450, Medtr8g052270, Medtr8g019460, Medtr4g063950, Medtr3g061530, Medtr3g436860, Medtr4g062290, Medtr4g087965, Medtr5g071960, Medtr1g051825, Medtr3g107280, Medtr5g015790, Medtr6g088690, Medtr1g086880, Medtr4g033900, Medtr8g027860, Medtr0064s0010, Medtr8g028490, Medtr3g046670, Medtr8g432390, Medtr3g105290,
Medtr5g054780, Medtr1g103670, Medtr5g078520, Medtr3g055600, Medtr4g028510, Medtr1g088875, Medtr3g115560, Medtr2g038705, Medtr2g016150, Medtr5g010530, Medtr8g027395, Medtr6g082800, Medtr7g111010, Medtr6g069510, Medtr3g035270, Medtr2g036260, Medtr5g076370, Medtr7g085600, Medtr6g445110, Medtr4g128670, Medtr4g084990, Medtr4g115290, Medtr3g021060, Medtr4g055160, Medtr3g023950,
Medtr3g013740, Medtr5g071833, Medtr8g007150, Medtr5g038460, Medtr3g464170, Medtr1g101420, Medtr3g095190, Medtr3g102850, Medtr5g028780, Medtr3g090990, Medtr0009s0020, Medtr3g048470, Medtr8g466040, Medtr4g009920, Medtr1g075740, Medtr7g077700, Medtr1g106070, Medtr2g044920, Medtr8g099555, Medtr2g020310, Medtr0095s0180, Medtr3g109210, Medtr8g015500, Medtr2g082195, Medtr3g031450,
Medtr3g117700, Medtr2g015040, Medtr5g013820, Medtr7g090230, Medtr5g040970, Medtr1g013130, Medtr1g023230, Medtr8g099165, Medtr8g063700, Medtr7g012060, Medtr5g019105, Medtr5g093500, Medtr8g028545, Medtr3g466170, Medtr4g124005, Medtr7g065660, Medtr1g116520, Medtr3g450290, Medtr2g019240, Medtr2g024430, Medtr7g117395, Medtr1g012570, Medtr5g018680, Medtr5g024340, Medtr1g030430,
Medtr0653s0030, Medtr2g007010, Medtr8g043650, Medtr7g053330, Medtr8g093450, Medtr4g007255, Medtr3g082830, Medtr6g092220, Medtr4g035695, Medtr2g100090, Medtr7g072820, Medtr3g101340, Medtr4g107290, Medtr3g005010, Medtr3g081150, Medtr5g012610, Medtr5g005710, Medtr8g092390, Medtr4g024950, Medtr2g093680, Medtr5g029620, Medtr6g087140, Medtr1g111250, Medtr5g059410, Medtr1g103600,
Medtr2g461250, Medtr3g052160, Medtr5g055420, Medtr1g115580, Medtr1g021027, Medtr7g006700, Medtr8g012400, Medtr8g062240, Medtr1g082270, Medtr8g107370, Medtr4g094285, Medtr3g102540, Medtr6g047410, Medtr1g106790, Medtr8g018450, Medtr1g098170, Medtr8g031550, Medtr7g016960, Medtr2g104890, Medtr1g033830, Medtr1g069215, Medtr2g014730, Medtr8g468960, Medtr1g058000, Medtr4g132060,
Medtr2g061390, Medtr2g102680, Medtr0438s0020, Medtr8g093880, Medtr4g082820, Medtr5g059920, Medtr1g099880, Medtr4g066000, Medtr7g015740, Medtr5g081460, Medtr4g017210, Medtr7g114850, Medtr8g011625, Medtr3g011440, Medtr7g116840, Medtr6g089960, Medtr4g035550, Medtr1g059840, Medtr7g056657, Medtr4g102710, Medtr5g015210, Medtr2g045010, Medtr4g116320, Medtr7g104410, Medtr2g101340,
Medtr1g069440, Medtr1g066800, Medtr8g085390, Medtr5g056935, Medtr7g090540, Medtr1g047230, Medtr4g127370, Medtr6g004980, Medtr2g450210, Medtr1g097110, Medtr8g006760, Medtr1g046350, Medtr1g009890, Medtr4g114640, Medtr5g081530, Medtr2g026685, Medtr3g073450, Medtr1g069520, Medtr1g108780, Medtr6g006760, Medtr8g107555, Medtr5g089750, Medtr7g077220, Medtr3g093490, Medtr5g083720,
Medtr0013s0150, Medtr4g007440, Medtr8g041950, Medtr1g017910, Medtr8g468530, Medtr2g086390, Medtr5g034680, Medtr8g064500, Medtr4g104400, Medtr1g104835, Medtr5g040110, Medtr2g048510, Medtr8g063900, Medtr2g026390, Medtr5g085810, Medtr8g107640, Medtr6g034890, Medtr4g130980, Medtr2g090945, Medtr2g062260, Medtr3g118200, Medtr2g036040, Medtr4g088015, Medtr8g070095, Medtr8g045410,
Medtr5g006900, Medtr6g466130, Medtr8g072330, Medtr8g442770, Medtr7g077600, Medtr3g073950, Medtr7g022760, Medtr4g057230, Medtr2g067470, Medtr2g027560, Medtr8g043960, Medtr6g086365, Medtr7g045010, Medtr1g021970, Medtr8g028325, Medtr1g086995, Medtr7g069540, Medtr8g037300, Medtr3g110760, Medtr4g094335, Medtr2g026500, Medtr1g015670, Medtr7g093490, Medtr4g026590, Medtr8g074970,
Medtr3g091440, Medtr4g005730, Medtr3g462880, Medtr8g038880, Medtr7g007180, Medtr8g007190, Medtr8g028745, Medtr4g065840, Medtr2g101675, Medtr2g035990, Medtr8g099480, Medtr5g010650, Medtr3g099060, Medtr6g033435, Medtr5g016990, Medtr4g059455, Medtr8g083170, Medtr6g036940, Medtr6g081745, Medtr3g117485, Medtr2g081350, Medtr5g089110, Medtr4g116260, Medtr8g045710, Medtr8g038550,
Medtr3g086990, Medtr3g031750, Medtr5g010820, Medtr7g088050, Medtr6g026940, Medtr4g115050, Medtr4g124740, Medtr5g032030, Medtr1g051105, Medtr6g021740, Medtr4g025850, Medtr0149s0080, Medtr5g012110, Medtr7g025210, Medtr1717s0010, Medtr5g025680, Medtr2g014400, Medtr7g033445, Medtr4g130880, Medtr3g061085, Medtr5g057643, Medtr7g077260, Medtr3g055830, Medtr1g061790, Medtr4g127620

Regulon: Medtr1g023660 targets
